# Glycolysis / Gluconeogenesis - Caenibius sp. WL
KEGG pathway caen00010
Organism: Caenibius sp. WL (Prokaryotes > Bacteria > Alphaproteobacteria > Caenibius)
The steps and any description are KEGG's general ones. This genome's genes are matched to them by orthology.
Only part of this genome's gene assignments is listed here.
Class: Metabolism > Carbohydrate metabolism

[Gluconeogenesis, oxaloacetate => fructose-6P (module M00003, complete in this genome)]
Step 1: Oxaloacetate => Phosphoenolpyruvate. ATP + Oxaloacetate <=> ADP + Phosphoenolpyruvate + CO2 (R00341, EC 4.1.1.49). Catalysed by phosphoenolpyruvate carboxykinase (ATP): K5X80_07515.
Step 2: Phosphoenolpyruvate <=> 2-Phospho-D-glycerate. 2-Phospho-D-glycerate <=> Phosphoenolpyruvate + H2O (R00658, EC 4.2.1.11). Catalysed by enolase 1/2/3: eno (K5X80_10760).
Step 3: 2-Phospho-D-glycerate <=> 3-Phospho-D-glycerate (R01518, EC 5.4.2.11). Catalysed by 2,3-bisphosphoglycerate-dependent phosphoglycerate mutase: gpmA (K5X80_01910).
Step 4: 3-Phospho-D-glycerate <=> 3-Phospho-D-glyceroyl phosphate. ATP + 3-Phospho-D-glycerate <=> ADP + 3-Phospho-D-glyceroyl phosphate (R01512, EC 2.7.2.3). Catalysed by phosphoglycerate kinase: K5X80_11190.
Step 5: 3-Phospho-D-glyceroyl phosphate <=> D-Glyceraldehyde 3-phosphate. D-Glyceraldehyde 3-phosphate + Orthophosphate + NAD+ <=> 3-Phospho-D-glyceroyl phosphate + NADH + H+ (R01061, EC 1.2.1.12). Catalysed by glyceraldehyde 3-phosphate dehydrogenase (phosphorylating): gap (K5X80_11195).
Step 6: D-Glyceraldehyde 3-phosphate <=> Glycerone phosphate (R01015, EC 5.3.1.1). Catalysed by triosephosphate isomerase (TIM): tpiA (K5X80_09845).
Step 7: Glycerone phosphate + D-Glyceraldehyde 3-phosphate <=> D-Fructose 1,6-bisphosphate. D-Fructose 1,6-bisphosphate <=> Glycerone phosphate + D-Glyceraldehyde 3-phosphate (R01068, EC 4.1.2.13). Catalysed by fructose-bisphosphate aldolase, class I: K5X80_11180.
Step 8: D-Fructose 1,6-bisphosphate => D-Fructose 6-phosphate. D-Fructose 1,6-bisphosphate + H2O <=> D-Fructose 6-phosphate + Orthophosphate (R00762, EC 3.1.3.11). Catalysed by fructose-1,6-bisphosphatase II / sedoheptulose-1,7-bisphosphatase: glpX (K5X80_01790).

[Pyruvate oxidation, pyruvate => acetyl-CoA (module M00307, complete in this genome)]
Step 1: Pyruvate + Thiamin diphosphate => 2-(alpha-Hydroxyethyl)thiamine diphosphate. Pyruvate + Thiamin diphosphate <=> 2-(alpha-Hydroxyethyl)thiamine diphosphate + CO2 (R00014, EC 1.2.4.1). Catalysed by pyruvate dehydrogenase E1 component subunit alpha: pdhA (K5X80_10055); pyruvate dehydrogenase E1 component subunit beta: K5X80_10060.
Step 2: 2-(alpha-Hydroxyethyl)thiamine diphosphate + Enzyme N6-(lipoyl)lysine <=> [Dihydrolipoyllysine-residue acetyltransferase] S-acetyldihydrolipoyllysine + Thiamin diphosphate (R03270, EC 1.2.4.1). Catalysed by pyruvate dehydrogenase E1 component subunit alpha: pdhA; pyruvate dehydrogenase E1 component subunit beta: K5X80_10060.
Step 3: [Dihydrolipoyllysine-residue acetyltransferase] S-acetyldihydrolipoyllysine <=> Acetyl-CoA + Enzyme N6-(dihydrolipoyl)lysine. Acetyl-CoA + Enzyme N6-(dihydrolipoyl)lysine <=> CoA + [Dihydrolipoyllysine-residue acetyltransferase] S-acetyldihydrolipoyllysine (R02569, EC 2.3.1.12). Catalysed by pyruvate dehydrogenase E2 component (dihydrolipoyllysine-residue acetyltransferase): K5X80_10300, K5X80_12865.
Alternative to steps 1-3: Pyruvate => Acetyl-CoA. Pyruvate + CoA + NAD+ <=> Acetyl-CoA + CO2 + NADH + H+ (R00209, EC 1.2.1.104). Catalysed by pyruvate dehydrogenase E1 component subunit alpha: pdhA; pyruvate dehydrogenase E1 component subunit beta: K5X80_10060; dihydrolipoyl dehydrogenase: lpdA (K5X80_08295), lpdA (K5X80_10295), lpdA (K5X80_12850); pyruvate dehydrogenase E2 component (dihydrolipoyllysine-residue acetyltransferase): K5X80_10300, K5X80_12865. Alternatively: 2 Reduced ferredoxin + Acetyl-CoA + CO2 + 2 H+ <=> 2 Oxidized ferredoxin + Pyruvate + CoA (R01196, EC 1.2.7.11). Catalysed by 2-oxoglutarate/2-oxoacid ferredoxin oxidoreductase subunit alpha: K5X80_09395; 2-oxoglutarate/2-oxoacid ferredoxin oxidoreductase subunit beta: K5X80_09400.
Step 4: Enzyme N6-(dihydrolipoyl)lysine <=> Enzyme N6-(lipoyl)lysine. Enzyme N6-(dihydrolipoyl)lysine + NAD+ <=> Enzyme N6-(lipoyl)lysine + NADH + H+ (R07618, EC 1.8.1.4). Catalysed by dihydrolipoyl dehydrogenase: lpdA.

[Glycolysis (Embden-Meyerhof pathway), glucose => pyruvate (module M00001, partly present)]
Step 1: alpha-D-Glucose => alpha-D-Glucose 6-phosphate. Reaction R01786 or R02189 or R09085.
Step 2: alpha-D-Glucose 6-phosphate <=> D-Fructose 6-phosphate (R13199, EC 5.3.1.9). Catalysed by glucose-6-phosphate isomerase: pgi (K5X80_11470).
Step 3: D-Fructose 6-phosphate => D-Fructose 1,6-bisphosphate. ATP + D-Fructose 6-phosphate <=> ADP + D-Fructose 1,6-bisphosphate (R00756, EC 2.7.1.11). Catalysed by 6-phosphofructokinase 2: K5X80_16100.
Step 4: D-Fructose 1,6-bisphosphate <=> Glycerone phosphate + D-Glyceraldehyde 3-phosphate. Reaction R01068 (K5X80_11180), as in step 7 of module M00003.
Step 5: Glycerone phosphate <=> D-Glyceraldehyde 3-phosphate. Reaction R01015 (tpiA), as in step 6 of module M00003.
Step 6: D-Glyceraldehyde 3-phosphate <=> 3-Phospho-D-glyceroyl phosphate. Reaction R01061 (gap), as in step 5 of module M00003.
Step 7: 3-Phospho-D-glyceroyl phosphate <=> 3-Phospho-D-glycerate. Reaction R01512 (K5X80_11190), as in step 4 of module M00003.
Step 8: 3-Phospho-D-glycerate <=> 2-Phospho-D-glycerate. Reaction R01518 (gpmA), as in step 3 of module M00003.
Step 9: 2-Phospho-D-glycerate <=> Phosphoenolpyruvate. Reaction R00658 (eno), as in step 2 of module M00003.
Step 10: Phosphoenolpyruvate => Pyruvate. ATP + Pyruvate <=> ADP + Phosphoenolpyruvate (R00200, EC 2.7.1.40). Catalysed by pyruvate kinase: pyk (K5X80_06255).

[Further reactions]
alpha-D-Glucose 6-phosphate <=> beta-D-Glucose 6-phosphate (R02739, EC 5.3.1.9). Catalysed by glucose-6-phosphate isomerase: pgi.
alpha-D-Glucose 6-phosphate <=> beta-D-Fructose 6-phosphate (R02740, EC 5.3.1.9). Catalysed by glucose-6-phosphate isomerase: pgi.
Pyruvate <=> Phosphoenolpyruvate. ATP + Pyruvate + Orthophosphate <=> AMP + Phosphoenolpyruvate + Diphosphate (R00206, EC 2.7.9.1). Catalysed by pyruvate, orthophosphate dikinase: ppdK (K5X80_10525).
Acetate => Acetyl-CoA. ATP + Acetate + CoA <=> AMP + Diphosphate + Acetyl-CoA (R00235, EC 6.2.1.1). Catalysed by acetyl-CoA synthetase: acs (K5X80_01715).
Acetaldehyde <=> Acetate. Acetaldehyde + NAD+ + H2O <=> Acetate + NADH + H+ (R00710, EC 1.2.1.3). Catalysed by aldehyde dehydrogenase (NAD+): K5X80_05215, K5X80_12720.
Ethanol <=> Acetaldehyde. Ethanol + NADP+ <=> Acetaldehyde + NADPH + H+ (R00746, EC 1.1.1.2). Catalysed by alcohol dehydrogenase (NADP+): K5X80_15510.
Ethanol <=> Acetaldehyde. Ethanol + NAD+ <=> Acetaldehyde + NADH + H+ (R00754, EC 1.1.1.1). Catalysed by alcohol dehydrogenase: K5X80_05590; S-(hydroxymethyl)glutathione dehydrogenase / alcohol dehydrogenase: K5X80_01430.
D-Glucose 1-phosphate <=> alpha-D-Glucose 6-phosphate (R00959, EC 5.4.2.2). Catalysed by phosphoglucomutase: K5X80_01395.

[Modules complete in this genome]
Glycolysis, core module involving three-carbon compounds (M00002)
Gluconeogenesis, oxaloacetate => fructose-6P (M00003)
Pyruvate oxidation, pyruvate => acetyl-CoA (M00307)
